Organism: Methanocaldococcus villosus KIN24-T80. Proteins placed by automatic annotation (unreviewed entries).

Sub-pathway: 5,10-methenyl-5,6,7,8-tetrahydromethanopterin from CO(2)
Step 1 of 3: formylmethanofuran dehydrogenase (EC 1.2.7.12). Genes: J422_00711 (N6VU47)
  N-formylmethanofuran + 2 oxidized [2Fe-2S]-[ferredoxin] + H2O = methanofuran + 2 reduced [2Fe-2S]-[ferredoxin] + CO2 + H(+) [RHEA:19841]
Step 3 of 3: methenyltetrahydromethanopterin cyclohydrolase (EC 3.5.4.27). Genes: mch (J422_06045, N6V0C5)
  5,10-methenyl-5,6,7,8-tetrahydromethanopterin + H2O = N(5)-formyl-5,6,7,8-tetrahydromethanopterin + H(+) [RHEA:19053]

Sub-pathway: 5,10-methylene-5,6,7,8-tetrahydromethanopterin from 5,10-methenyl-5,6,7,8-tetrahydromethanopterin (coenzyme F420 route)
Step 1 of 1: methylenetetrahydromethanopterin dehydrogenase (EC 1.5.98.1). Genes: mtd (J422_01990, N6VTP4)
  5,10-methylenetetrahydromethanopterin + oxidized coenzyme F420-(gamma-L-Glu)(n) + 2 H(+) = 5,10-methenyl-5,6,7,8-tetrahydromethanopterin + reduced coenzyme F420-(gamma-L-Glu)(n) [RHEA:16721]

Sub-pathway: 5,10-methylene-5,6,7,8-tetrahydromethanopterin from 5,10-methenyl-5,6,7,8-tetrahydromethanopterin (hydrogen route)
Step 1 of 1: 5,10-methenyltetrahydromethanopterin hydrogenase (EC 1.12.98.2). Genes: hmd (J422_03523, N6VYI7)
  5,10-methenyl-5,6,7,8-tetrahydromethanopterin + H2 = 5,10-methylenetetrahydromethanopterin + H(+) [RHEA:20017]

Sub-pathway: methyl-coenzyme M from 5,10-methylene-5,6,7,8-tetrahydromethanopterin
Step 1 of 2: 5,10-methylenetetrahydromethanopterin reductase (EC 1.5.98.2). Genes: mer (J422_07072, N6VP18)
  5-methyl-5,6,7,8-tetrahydromethanopterin + oxidized coenzyme F420-(gamma-L-Glu)(n) + H(+) = 5,10-methylenetetrahydromethanopterin + reduced coenzyme F420-(gamma-L-Glu)(n) [RHEA:21144]
Step 2 of 2: tetrahydromethanopterin S-methyltransferase (EC 7.2.1.4). Genes: mtrE (J422_02180, N6UVV3), mtrG (J422_02150, N6V2G1), mtrD (J422_02175, N6V2G6), mtrA (J422_02160, N6VRD4), mtrB (J422_02165, N6VTE0), mtrC (J422_02170, N6VZB2)
  5-methyl-5,6,7,8-tetrahydromethanopterin + coenzyme M + 2 Na(+)(in) = 5,6,7,8-tetrahydromethanopterin + methyl-coenzyme M + 2 Na(+)(out) [RHEA:53492]

Pathway: methanogenesis from CO(2) (one-carbon metabolism) in Methanocaldococcus villosus KIN24-T80.
